Phenylalanine, tyrosine and tryptophan biosynthesis - Zobellia laminariae
KEGG pathway zla00400
Organism: Zobellia laminariae (Prokaryotes > Bacteria > Bacteroidota > Zobellia)
Projected from a reference pathway through KEGG orthologs, so not all of it need apply to this organism.
Only part of this genome's gene assignments is listed here.
Class: Metabolism > Amino acid metabolism

Tryptophan biosynthesis, chorismate => tryptophan (module M00023, partly present):
1. Chorismate => Anthranilate. Chorismate + Ammonia <=> Anthranilate + Pyruvate + H2O (R00985, EC 4.1.3.27). Catalysed by anthranilate synthase component I: Q5W13_03135. Alternatively: Chorismate + L-Glutamine <=> Anthranilate + Pyruvate + L-Glutamate (R00986, EC 4.1.3.27). Catalysed by anthranilate synthase component I: Q5W13_03135.
2. Anthranilate <=> N-(5-Phospho-D-ribosyl)anthranilate. N-(5-Phospho-D-ribosyl)anthranilate + Diphosphate <=> Anthranilate + 5-Phospho-alpha-D-ribose 1-diphosphate (R01073, EC 2.4.2.18). Catalysed by anthranilate phosphoribosyltransferase: trpD (Q5W13_03145).
3. N-(5-Phospho-D-ribosyl)anthranilate <=> 1-(2-Carboxyphenylamino)-1-deoxy-D-ribulose 5-phosphate (R03509, EC 5.3.1.24). Catalysed by phosphoribosylanthranilate isomerase: Q5W13_03155.
4. 1-(2-Carboxyphenylamino)-1-deoxy-D-ribulose 5-phosphate <=> Indoleglycerol phosphate. 1-(2-Carboxyphenylamino)-1-deoxy-D-ribulose 5-phosphate <=> Indoleglycerol phosphate + CO2 + H2O (R03508, EC 4.1.1.48). Catalysed by indole-3-glycerol phosphate synthase: trpC (Q5W13_03150).
5. Indoleglycerol phosphate <=> L-Tryptophan. L-Serine + Indoleglycerol phosphate <=> L-Tryptophan + D-Glyceraldehyde 3-phosphate + H2O (R02722, EC 4.2.1.20). Catalysed by tryptophan synthase alpha chain: trpA (Q5W13_03165); tryptophan synthase beta chain: trpB (Q5W13_03160).

Further reactions:
* 2-Dehydro-3-deoxy-D-arabino-heptonate 7-phosphate => 3-Dehydroquinate. 2-Dehydro-3-deoxy-D-arabino-heptonate 7-phosphate <=> 3-Dehydroquinate + Orthophosphate (R03083, EC 4.2.3.4). Catalysed by 3-dehydroquinate synthase: Q5W13_02155, aroB (Q5W13_21455).
* 3-Dehydroquinate <=> 3-Dehydroshikimate. 3-Dehydroquinate <=> 3-Dehydroshikimate + H2O (R03084, EC 4.2.1.10). Catalysed by 3-dehydroquinate dehydratase II: aroQ (Q5W13_02345).
* Shikimate => Shikimate 3-phosphate. ATP + Shikimate <=> ADP + Shikimate 3-phosphate (R02412, EC 2.7.1.71). Catalysed by shikimate kinase: Q5W13_15155.
* Phenylpyruvate <=> L-Phenylalanine. L-Phenylalanine + 2-Oxoglutarate <=> Phenylpyruvate + L-Glutamate (R00694, EC 2.6.1.1, 2.6.1.9). Catalysed by aspartate aminotransferase: Q5W13_03325, Q5W13_03630; histidinol-phosphate aminotransferase: Q5W13_14340, hisC (Q5W13_21345).
* Prephenate <=> 3-(4-Hydroxyphenyl)pyruvate. Prephenate + NAD+ <=> 3-(4-Hydroxyphenyl)pyruvate + CO2 + NADH + H+ (R01728, EC 1.3.1.12). Catalysed by prephenate dehydrogenase: Q5W13_04035.
* 3-(4-Hydroxyphenyl)pyruvate <=> L-Tyrosine. L-Tyrosine + 2-Oxoglutarate <=> 3-(4-Hydroxyphenyl)pyruvate + L-Glutamate (R00734, EC 2.6.1.1, 2.6.1.9). Catalysed by aspartate aminotransferase: Q5W13_03325, Q5W13_03630; histidinol-phosphate aminotransferase: Q5W13_14340, hisC.
* Indoleglycerol phosphate <=> Indole. Indoleglycerol phosphate <=> Indole + D-Glyceraldehyde 3-phosphate (R02340, EC 4.2.1.20). Catalysed by tryptophan synthase alpha chain: trpA; tryptophan synthase beta chain: trpB.
* Indole => L-Tryptophan. L-Serine + Indole <=> L-Tryptophan + H2O (R00674, EC 4.2.1.20). Catalysed by tryptophan synthase alpha chain: trpA; tryptophan synthase beta chain: trpB.
